extended VTC2 cycle

Organism: Zea mays NC350
Source: MaizeGDB_E2P2_NC350 E2P2 pathway table (computationally predicted pathway/genome database)

Identifier: PWY4FS-13
Pathway class: Sugar Degradation
Linked pathways: β-L-galactose 1-phosphate -> L-ascorbate biosynthesis I (L-galactose pathway)
Evidence in the reference record: author statement, experimental
References: PMID 17485667, 17950389

Summary (from the reference record of this pathway):
Ascorbate (vitamin C) is an important antioxidant and an enzyme cofactor. Higher plants and higher animals (but not humans) can synthesize ascorbate. Plants provide the major dietary vitamin C source for humans. The plant ascorbate biosynthesis pathways have only been recently proposed. They differ from what was found in mammals. About the different routes of ascorbate biosynthesis in plants: The existence of alternative routes in plants and the contribution of each route to ascorbate biosynthesis in vivo have been under debate. Wheeler et al originally proposed a so called linear L-galactose pathway (see L-ascorbate biosynthesis I (L-galactose pathway)) that will require PMI (phosphomannose isomerase), PMM (phosphomannomutase) and VTC1 (GDP-D-mannose pyrophosphorylase) among the others [PMID 9620799]. The failure of detecting PMI activity in many plants in the past has prompted the search for alternative routes and the subsequent proposal of the L-gulose pathway (see L-ascorbate biosynthesis II (L-gulose pathway)) [PMID 12954627], VTC2 cycle (see VTC2 cycle) [PMID 17485667], and extended VTC2 cycle (depicted here) [PMID 17950389]. However, the recent detection of PMI activity in Arabidopsis, the lower ascorbate contents observed in a PMI silencing line of tobacco, and conversely the higher ascorbate contents obtained in a PMI over-expressing line, and the lower ascorbate levels in the Arabidopsis VTC1 mutants all argue in favor of the linear L-galactose pathway (reviewed in [PMID 18824398]). Another controversial is on VTC2/VTC5. Two activities of VTC2 have been reported, GDP-L-galactose phosphorylase and GDP-L-galactose: hexose-1-P guanylyltransferase. One study suggested the major activity of VTC2 being the guanylyltransferase activity [PMID 17485667], whereas another study suggested phosphorylase being the major activity of VTC2 [PMID 17462988]. The guanylyltransferase activity is critical for the VTC2 cycle and the extended VTC2 cycle. Nonetheless, both activities lead to the formation of L-galactose-1-P, an intermediate in the L-galactose pathway. Arabidopsis double mutants of VTC2/VTC5 are seedling lethal, which can be rescued by supplementation with L-galactose [PMID 17877701]. It demonstrates that the L-galactose pathway is a critical source of ascorbate, at least in Arabidopsis. The extended VTC2 cycle, includes an extra yet unidentified enzyme in comparison with the VTC2 cycle. The putative GDP-D-mannose 2"-epimerase catalyzes the reversible conversion of GDP-D-glucose to GDP-D-mannose. GDP-D-glucose, that can be formed by VTC2, strongly inhibits the GDP-D-mannose 3",5"-epimerase, another enzyme in the VTC2 cycle. Thus, the conversion of the "toxic" GDP-D-glucose by the extended VTC2 cycle puts the pathway in favor over the original VTC2 cycle (reviewed in [PMID 17950389]). In addition, the extended VTC2 cycle can make direct use of D-glucose-1-P which is derived from photosynthesis. The intermediate GDP-sugars in ascorbate biosynthesis are also substrates for cell wall polysaccharides and protein glycosylation.

Reactions in order:
1. GDP-β-L-galactose + α-D-glucopyranose 1-phosphate => β-L-galactose 1-phosphate + GDP-α-D-glucose (EC 2.7.7.69; RXN4FS-13)
   enzyme: GDP-L-galactose/GDP-D-glucose: hexose 1-phosphate guanylyltransferase, encoded by Zm00036ab148590, Zm00036ab273290
   follows step 3
2. GDP-α-D-glucose => GDP-α-D-mannose (EC 5.1.3; RXN4FS-14)
   no enzyme is linked to this step in the database
3. GDP-α-D-mannose <=> GDP-β-L-galactose (EC 5.1.3.18; RXN-1882)
   enzyme: GDP-mannose 3,5-epimerase, encoded by Zm00036ab049560, Zm00036ab172880

Genes (4): Zm00036ab148590, Zm00036ab273290, Zm00036ab049560, Zm00036ab172880
